# Cell cycle organisation > mitosis and meiosis > meiotic recombination > meiotic exit

Organism: Triticum dicoccoides
Source: MapMan bin assignment (PLAZA 5.0)

Cell cycle organisation > mitosis and meiosis > meiotic recombination > meiotic exit > meiotic exit regulator (MS5/TDM1) (6):
TRIDC7BG034530 TRIDC5AG052320 LOC119302674 TRIDC5BG052650 TRIDC7AG043260 TRIDC5BG056620

Identifier: 13.3.5.6
Parent bin: Cell cycle organisation > mitosis and meiosis > meiotic recombination
Child terms with annotated genes: Cell cycle organisation > mitosis and meiosis > meiotic recombination > meiotic exit > meiotic exit regulator (MS5/TDM1) (6)
